D-Amino acid metabolism - Tritonibacter mobilis
KEGG pathway rmb00470
Organism: Tritonibacter mobilis (Prokaryotes > Bacteria > Alphaproteobacteria > Tritonibacter)
Projected from a reference pathway through KEGG orthologs, so not all of it need apply to this organism.
Class: Metabolism > Metabolism of other amino acids

[Hydroxyproline degradation, trans-4-hydroxy-L-proline => 2-oxoglutarate (module M00948, partly present)]
(1) Hydroxyproline <=> cis-4-Hydroxy-D-proline (R03296, EC 5.1.1.8). Catalysed by 4-hydroxyproline epimerase: K529_019745.
(2) cis-4-Hydroxy-D-proline => 1-Pyrroline-4-hydroxy-2-carboxylate. Reaction R11428. No gene is listed for this step.
(3) 1-Pyrroline-4-hydroxy-2-carboxylate => 2,5-Dioxopentanoate. 1-Pyrroline-4-hydroxy-2-carboxylate + H2O <=> 2,5-Dioxopentanoate + Ammonia (R02280, EC 3.5.4.22). Catalysed by 1-pyrroline-4-hydroxy-2-carboxylate deaminase: K529_019750.
(4) 2,5-Dioxopentanoate => 2-Oxoglutarate. 2,5-Dioxopentanoate + NADP+ + H2O <=> 2-Oxoglutarate + NADPH + H+ (R00264, EC 1.2.1.26). Catalysed by 2,5-dioxopentanoate dehydrogenase: K529_014350, K529_016085, K529_019940.

[Further reactions]
* D-Arginine => 5-Guanidino-2-oxopentanoate. D-Arginine + Acceptor + H2O <=> 5-Guanidino-2-oxopentanoate + Ammonia + Reduced acceptor (R11018, EC 1.4.99.6). Catalysed by D-arginine dehydrogenase: K529_002215.
* D-Ornithine <=> 5-Amino-2-oxopentanoic acid. D-Ornithine + 2-Oxo acid <=> 5-Amino-2-oxopentanoic acid + D-Amino acid (R02459, EC 2.6.1.21). Catalysed by D-alanine transaminase: K529_018945.
* D-Arginine <=> 5-Guanidino-2-oxopentanoate. D-Arginine + 2-Oxo acid <=> 5-Guanidino-2-oxopentanoate + D-Amino acid (R02924, EC 2.6.1.21). Catalysed by D-alanine transaminase: K529_018945.
* L-Alanine <=> D-Alanine (R00401, EC 5.1.1.1). Catalysed by alanine racemase: K529_005275.
* D-Alanine <=> Pyruvate. D-Alanine + 2-Oxoglutarate <=> Pyruvate + D-Glutamate (R01148, EC 2.6.1.21). Catalysed by D-alanine transaminase: K529_018945.
* D-Alanine => D-Alanyl-D-alanine. ATP + 2 D-Alanine <=> ADP + Orthophosphate + D-Alanyl-D-alanine (R01150, EC 6.3.2.4). Catalysed by D-alanine-D-alanine ligase: K529_009905.
* D-Alanine <=> Pyruvate. D-Amino acid + Pyruvate <=> 2-Oxo acid + D-Alanine (R01344, EC 2.6.1.21). Catalysed by D-alanine transaminase: K529_018945.
* D-Alanine => O-D-Alanyl-poly(ribitol phosphate). ATP + D-Alanine + Poly(ribitol phosphate) <=> AMP + Diphosphate + O-D-Alanyl-poly(ribitol phosphate) (R02718, EC 6.1.1.13). Catalysed by D-alanine--poly(phosphoribitol) ligase subunit 1: K529_022005, K529_022015.
* D-Glutamine => D-Glutamate. D-Glutamine + H2O <=> D-Glutamate + Ammonia (R01579, EC 3.5.1.2). Catalysed by phosphoribosylformylglycinamidine synthase subunit PurQ / glutaminase: K529_006250.
* D-Glutamate => UDP-N-acetylmuramoyl-L-alanyl-D-glutamate. ATP + UDP-N-acetylmuramoyl-L-alanine + D-Glutamate <=> ADP + Orthophosphate + UDP-N-acetylmuramoyl-L-alanyl-D-glutamate (R02783, EC 6.3.2.9). Catalysed by UDP-N-acetylmuramoylalanine--D-glutamate ligase: K529_009950.
* D-Glutamate => N-Acetyl-D-glutamate. D-Glutamate + Acetyl-CoA <=> N-Acetyl-D-glutamate + CoA (R13096, EC 2.3.1.-). Catalysed by D-glutamate N-acetyltransferase: K529_018955.
* N-Acetyl-D-glutamate <=> N-Acetyl-L-glutamate (R13097, EC 5.1.1.25). Catalysed by L-Ala-D/L-Glu epimerase / N-acetyl-D-glutamate racemase: K529_018950.
* L-Glutamate <=> D-Glutamate (R00260, EC 5.1.1.3). Catalysed by glutamate racemase: K529_007770.
* D-Phenylalanine => Phenylpyruvate. D-Phenylalanine + H2O + Quinone <=> Phenylpyruvate + Ammonia + Hydroquinone (R01374, EC 1.4.5.1). Catalysed by D-amino-acid dehydrogenase: K529_003105.
* D-Phenylalanine <=> Phenylpyruvate. D-Phenylalanine + 2-Oxoglutarate <=> Phenylpyruvate + D-Glutamate (R01582, EC 2.6.1.21). Catalysed by D-alanine transaminase: K529_018945.
* LL-2,6-Diaminoheptanedioate <=> meso-2,6-Diaminoheptanedioate (R02735, EC 5.1.1.7). Catalysed by diaminopimelate epimerase: K529_013875.
* meso-2,6-Diaminoheptanedioate => L-Lysine. meso-2,6-Diaminoheptanedioate <=> L-Lysine + CO2 (R00451, EC 4.1.1.20). Catalysed by diaminopimelate decarboxylase: K529_020620, K529_021980.
* D-Lysine => 6-Amino-2-oxohexanoate. D-Lysine + 2-Oxo acid <=> 6-Amino-2-oxohexanoate + D-Amino acid (R02851, EC 2.6.1.21). Catalysed by D-alanine transaminase: K529_018945.
